A KEGG organism pathway
Organism: Amyelois transitella (navel orangeworm) (Eukaryotes > Animals > Insects > Lepidoptera)
Projected from a reference pathway through KEGG orthologs, so not all of it need apply to this organism.
Only part of this genome's gene assignments is listed here.

Reactions
  1-(1-Alkenyl)-sn-glycero-3-phosphocholine => sn-Glycero-3-phosphocholine. 1-(1-Alkenyl)-sn-glycero-3-phosphocholine + H2O <=> Aldehyde + sn-Glycero-3-phosphocholine (R02745, EC 3.3.2.2). Catalysed by alkenylglycerophosphocholine hydrolase: 106140258.
  sn-Glycero-3-phosphoethanolamine => 1-(1-Alkenyl)-sn-glycero-3-phosphoethanolamine. 1-(1-Alkenyl)-sn-glycero-3-phosphoethanolamine + H2O <=> Aldehyde + sn-Glycero-3-phosphoethanolamine (R03415, EC 3.3.2.2). Catalysed by alkenylglycerophosphocholine hydrolase: 106140258.
  O-1-Alk-1-enyl-2-acyl-sn-glycero-3-phosphoethanolamine => 1-(1-Alkenyl)-sn-glycero-3-phosphoethanolamine. O-1-Alk-1-enyl-2-acyl-sn-glycero-3-phosphoethanolamine + H2O <=> 1-(1-Alkenyl)-sn-glycero-3-phosphoethanolamine + Carboxylate (R07379, EC 3.1.1.4). Catalysed by secretory phospholipase A2: 106130105; phospholipase B1, membrane-associated: 106132476; calcium-independent phospholipase A2: iPLA2-VIA (106135037).
  O-1-Alk-1-enyl-2-acyl-sn-glycero-3-phosphoethanolamine <=> 1-Alkenyl-2-acylglycerol. O-1-Alk-1-enyl-2-acyl-sn-glycero-3-phosphoethanolamine + CMP <=> 1-Alkenyl-2-acylglycerol + CDP-ethanolamine (R07384, EC 2.7.8.1). Catalysed by choline/ethanolamine phosphotransferase: bbc (106141892).
  O-1-Alk-1-enyl-2-acyl-sn-glycero-3-phosphoethanolamine => 2-Acyl-1-(1-alkenyl)-sn-glycero-3-phosphate. O-1-Alk-1-enyl-2-acyl-sn-glycero-3-phosphoethanolamine + H2O <=> 2-Acyl-1-(1-alkenyl)-sn-glycero-3-phosphate + Ethanolamine (R07385, EC 3.1.4.4). Catalysed by phospholipase D1/2: Pld (106134579); phospholipase D3/4: 106138343.
  1-Alkyl-2-acetyl-sn-glycerol => 2-Acetyl-1-alkyl-sn-glycero-3-phosphocholine. CDP-choline + 1-Alkyl-2-acetyl-sn-glycerol <=> CMP + 2-Acetyl-1-alkyl-sn-glycero-3-phosphocholine (R04321, EC 2.7.8.2). Catalysed by choline/ethanolamine phosphotransferase: bbc.
  2-Acetyl-1-alkyl-sn-glycero-3-phosphocholine => 1-Organyl-2-lyso-sn-glycero-3-phosphocholine. 2-Acetyl-1-alkyl-sn-glycero-3-phosphocholine + H2O <=> 1-Organyl-2-lyso-sn-glycero-3-phosphocholine + Acetate (R04452, EC 3.1.1.47). Catalysed by platelet-activating factor acetylhydrolase IB subunit alpha: 106137034; platelet-activating factor acetylhydrolase IB subunit beta/gamma: Paf-AHalpha (106129028).
  1-Organyl-2-lyso-sn-glycero-3-phosphocholine => 2-Acetyl-1-alkyl-sn-glycero-3-phosphocholine. Acetyl-CoA + 1-Organyl-2-lyso-sn-glycero-3-phosphocholine <=> CoA + 2-Acetyl-1-alkyl-sn-glycero-3-phosphocholine (R03437, EC 2.3.1.67). Catalysed by lysophosphatidylcholine acyltransferase / lyso-PAF acetyltransferase: LPCAT (106133395).
  1-Organyl-2-lyso-sn-glycero-3-phosphocholine => 1-Radyl-2-acyl-sn-glycero-3-phosphocholine. Acyl-CoA + 1-Organyl-2-lyso-sn-glycero-3-phosphocholine <=> CoA + 1-Radyl-2-acyl-sn-glycero-3-phosphocholine (R03438, EC 2.3.1.23). Catalysed by lysophosphatidylcholine acyltransferase / lyso-PAF acetyltransferase: LPCAT.
  1-Radyl-2-acyl-sn-glycero-3-phosphocholine => 1-Organyl-2-lyso-sn-glycero-3-phosphocholine. 1-Radyl-2-acyl-sn-glycero-3-phosphocholine + H2O <=> 1-Organyl-2-lyso-sn-glycero-3-phosphocholine + Carboxylate (R07387, EC 3.1.1.4). Catalysed by secretory phospholipase A2: 106130105; phospholipase B1, membrane-associated: 106132476; calcium-independent phospholipase A2: iPLA2-VIA.
  1-Alkyl-2-acylglycerol => 1-Alkyl-2-acylglycerophosphoethanolamine. CDP-ethanolamine + 1-Alkyl-2-acylglycerol <=> CMP + 1-Alkyl-2-acylglycerophosphoethanolamine (R06364, EC 2.7.8.1). Catalysed by choline/ethanolamine phosphotransferase: bbc.
  1-Alkyl-2-acylglycerophosphoethanolamine => O-1-Alk-1-enyl-2-acyl-sn-glycero-3-phosphoethanolamine. 1-Alkyl-2-acylglycerophosphoethanolamine + 2 Ferrocytochrome b5 + Oxygen + 2 H+ <=> O-1-Alk-1-enyl-2-acyl-sn-glycero-3-phosphoethanolamine + 2 Ferricytochrome b5 + 2 H2O (R04571, EC 1.14.19.77). Catalysed by plasmanylethanolamine desaturase: Kua (106143066).
  1-Alkyl-2-acylglycerol => 1-Radyl-2-acyl-sn-glycero-3-phosphocholine. 1-Alkyl-2-acylglycerol + CDP-choline <=> 1-Radyl-2-acyl-sn-glycero-3-phosphocholine + CMP (R07389, EC 2.7.8.2). Catalysed by choline/ethanolamine phosphotransferase: bbc.
  Acylglycerone phosphate => O-Alkylglycerone phosphate. Acylglycerone phosphate + Long-chain alcohol <=> O-Alkylglycerone phosphate + Long-chain acid anion (R04311, EC 2.5.1.26). Catalysed by alkyldihydroxyacetonephosphate synthase: Agps (106141971).

Name of this pathway: Ether lipid metabolism - Amyelois transitella (navel orangeworm)
KEGG pathway atra00565
Class: Metabolism > Lipid metabolism
